Organism: Beijerinckia indica subsp. indica ATCC 9039. Proteins placed by automatic annotation (unreviewed entries).

Sub-pathway: menaquinol from 1,4-dihydroxy-2-naphthoate
Step 2 of 2: demethylmenaquinone methyltransferase (EC 2.1.1.163); 2-methoxy-6-polyprenyl-1,4-benzoquinol methylase (EC 2.1.1.201). Genes: ubiE (Bind_2907, B2IKJ5)
  a 2-demethylmenaquinol + S-adenosyl-L-methionine = a menaquinol + S-adenosyl-L-homocysteine + H(+) [RHEA:42640]
  a 2-methoxy-6-(all-trans-polyprenyl)benzene-1,4-diol + S-adenosyl-L-methionine = a 5-methoxy-2-methyl-3-(all-trans-polyprenyl)benzene-1,4-diol + S-adenosyl-L-homocysteine + H(+) [RHEA:28286]

Pathway: menaquinone biosynthesis (quinol/quinone metabolism) in Beijerinckia indica subsp. indica ATCC 9039.
